5-phospho-alpha-D-ribose 1-diphosphate biosynthesis in Leptospira harrisiae

Class: Metabolic intermediate biosynthesis. Proteins placed by automatic annotation (unreviewed entries).

Sub-pathway: 5-phospho-alpha-D-ribose 1-diphosphate from D-ribose 5-phosphate (route I)
Step 1 of 1: ribose-phosphate diphosphokinase (EC 2.7.6.1). Genes: prs (CH364_00130, A0A2N0AKE1)
  D-ribose 5-phosphate + ATP = 5-phospho-alpha-D-ribose 1-diphosphate + AMP + H(+) [RHEA:15609]
